One subsystem of AGORA2 Dorea formicigenerans ERR2221255, a genome-scale metabolic model of Dorea formicigenerans ERR2221255, version 2.01: 3 reactions and 4 genes.

- NAD+ + Prephenate → 3-(4-hydroxyphenyl)pyruvate + CO2 + NADH in the cytosol. prephenate dehydrogenase (EC 1.3.1.12), encoded by ERR2221255.contigs.RAST.CDS.896.
- 2-Oxoglutarate + L-tyrosine ⇌ 3-(4-hydroxyphenyl)pyruvate + L-glutamate in the cytosol. Tyrosine Transaminase (EC 2.6.1.1, 2.6.1.5, 2.6.1.57, 2.6.1.9), encoded by (ERR2221255.contigs.RAST.CDS.2583 or ERR2221255.contigs.RAST.CDS.2260) or ERR2221255.contigs.RAST.CDS.2260 or (unknown gene and ERR2221255.contigs.RAST.CDS.2261).
- NADP+ + Prephenate → 3-(4-hydroxyphenyl)pyruvate + CO2 + NADPH in the cytosol. PrephenateNADP+ oxidoreductase(decarboxylating) (EC 1.3.1.13), encoded by ERR2221255.contigs.RAST.CDS.896.

Genes: ERR2221255.contigs.RAST.CDS.896, ERR2221255.contigs.RAST.CDS.2583, ERR2221255.contigs.RAST.CDS.2260, ERR2221255.contigs.RAST.CDS.2261

Subsystem: Tyrosine metabolism